MapMan bin: Phytohormone action > brassinosteroid > perception and signal transduction > receptor complex
Species: Zea mays
Database: MapMan bin assignment (PLAZA 5.0)
Identifier: 11.3.2.1
Parent bin: Phytohormone action > brassinosteroid > perception and signal transduction
Child terms with annotated genes: Phytohormone action > brassinosteroid > perception and signal transduction > receptor complex > receptor protein kinase (BRI/BRL) (5); Phytohormone action > brassinosteroid > perception and signal transduction > receptor complex > co-receptor protein kinase (BAK/SERK) (4); Phytohormone action > brassinosteroid > perception and signal transduction > receptor complex > receptor kinase inhibitor (BKI) (2); Phytohormone action > brassinosteroid > perception and signal transduction > receptor complex > signalling protein kinase (BSK) (9)

Phytohormone action > brassinosteroid > perception and signal transduction > receptor complex > receptor protein kinase (BRI/BRL) (5):
LOC103632518 LOC103636232 LOC103637953 LOC103642983 Zm00001eb177520

Phytohormone action > brassinosteroid > perception and signal transduction > receptor complex > co-receptor protein kinase (BAK/SERK) (4):
- LOC103641205 (somatic embryogenesis receptor kinase 2-like)
- LOC542015 (somatic embryogenesis receptor-like kinase 1)
- LOC542670 (somatic embryogenesis receptor-like kinase 3)
- LOC542016 (somatic embryogenesis receptor-like kinase 2)

Phytohormone action > brassinosteroid > perception and signal transduction > receptor complex > receptor kinase inhibitor (BKI) (2):
- LOC103632857 (probable BRI1 kinase inhibitor 1)
- Zm00001eb038100

Phytohormone action > brassinosteroid > perception and signal transduction > receptor complex > signalling protein kinase (BSK) (9):
LOC100192584 LOC100278982 LOC100282511 LOC100192644 LOC100282637 LOC100273485 LOC100280241 LOC103637689 LOC100286004
